Organism: Sus scrofa

Ligands in cell-cell communication lists:
GH1 (Somatotropin): listed by ConnectomeDB2025; inferred from the human pair; PMID 7984244, 9556914
PRL (Prolactin): listed by ConnectomeDB2025; inferred from the human pair; PMID 22325776

Receptor: PRLR
Protein name: Prolactin receptor